Carbohydrate metabolism > mannose metabolism > phosphosugar phosphatase
Cucumis sativus L., MapMan bin assignment (PLAZA 5.0)

Identifier: 3.6.4
Parent bin: Carbohydrate metabolism > mannose metabolism

Genes assigned to this bin (3):
- CsaV3_6G006590
- CsaV3_3G002060
- CsaV3_3G002070
